A KEGG organism pathway
Organism: Paenibacillus lutimineralis (Prokaryotes > Bacteria > Bacilli > Paenibacillus)
Projected from a reference pathway through KEGG orthologs, so not all of it need apply to this organism.

[Genes]
rpoB (EI981_25545): DNA-directed RNA polymerase subunit beta [K03043; EC 2.7.7.6]
rpoC (EI981_25540): DNA-directed RNA polymerase subunit beta' [K03046; EC 2.7.7.6]
EI981_25360: DNA-directed RNA polymerase subunit alpha [K03040; EC 2.7.7.6]
EI981_09330: DNA-directed RNA polymerase subunit omega [K03060; EC 2.7.7.6]
EI981_00570: DNA-directed RNA polymerase subunit delta [K03048]

The pathway described above: RNA polymerase - Paenibacillus lutimineralis
KEGG pathway plut03020
Class: Genetic Information Processing > Transcription
